Pathway: Teichoic acid biosynthesis - Desulfovibrio ferrophilus
KEGG pathway dfl00552
Organism: Desulfovibrio ferrophilus (Prokaryotes > Bacteria > Thermodesulfobacteriota > Desulfovibrio)
The steps and any description are KEGG's general ones. This genome's genes are matched to them by orthology.
Class: Metabolism > Glycan biosynthesis and metabolism

Teichoic acids (TAs) are a class of cell surface glycopolymers found in the cell wall of Gram-positive bacteria. They are anionic polymers consisting of glycerol phosphate (GroP) or ribitol phosphate (RboP) repeat units linked by phosphodiester bonds. There are two types of teichoic acids: wall teichoic acid (WTA), which is attached to peptidoglycan by a disaccharide linkage unit, and lipoteichoic acid (LTA), which is attached to the plasma membrane by the Glc-DAG anchor. The repat units of both WTA and LTA may further be modified by glycosyl residues and/or D-alanine esters, generating structural variations.

Reactions
* di-trans,poly-cis-Undecaprenyl diphosphate => di-trans,poly-cis-Undecaprenyl phosphate. di-trans,poly-cis-Undecaprenyl diphosphate + H2O <=> di-trans,poly-cis-Undecaprenyl phosphate + Orthophosphate (R05627, EC 3.6.1.27). Catalysed by undecaprenyl-diphosphatase: DFE_0981.
